Organism: Erigeron canadensis
Source: MapMan bin assignment (PLAZA 5.0)

Component CPSF160/Yhh1 (1):
ECA233G5768

Phosphatase component Ssu72 (1):
ECA238G0283

Component CPSF100/Ydh1 (1):
ECA238G4262

Nuclease component CPSF73-I (1):
ECA236G3872

Nuclease component CPSF73-II (1):
ECA246G3445

Component CPSF30/Yth1 (2):
ECA234G2820, ECA236G0560

Component Fip1 (1):
ECA234G1613

Component Pfs2/FY (1):
ECA248G2072

Ubiquitin ligase component PQT3/MPE1 (1):
ECA240G4211

Component Symplekin/Pta1 (2):
ECA247G2269, ECA247G3004

MapMan bin: RNA processing > RNA 3'-end processing > mRNA polyadenylation > Cleavage and Polyadenylation Specificity Factor (CPSF) complex
Identifier: 16.3.1.2
Parent bin: RNA processing > RNA 3'-end processing > mRNA polyadenylation
Child terms with annotated genes: RNA processing > RNA 3'-end processing > mRNA polyadenylation > Cleavage and Polyadenylation Specificity Factor (CPSF) complex > component CPSF160/Yhh1 (1); RNA processing > RNA 3'-end processing > mRNA polyadenylation > Cleavage and Polyadenylation Specificity Factor (CPSF) complex > phosphatase component Ssu72 (1); RNA processing > RNA 3'-end processing > mRNA polyadenylation > Cleavage and Polyadenylation Specificity Factor (CPSF) complex > component CPSF100/Ydh1 (1); RNA processing > RNA 3'-end processing > mRNA polyadenylation > Cleavage and Polyadenylation Specificity Factor (CPSF) complex > nuclease component CPSF73-I (1); RNA processing > RNA 3'-end processing > mRNA polyadenylation > Cleavage and Polyadenylation Specificity Factor (CPSF) complex > nuclease component CPSF73-II (1); RNA processing > RNA 3'-end processing > mRNA polyadenylation > Cleavage and Polyadenylation Specificity Factor (CPSF) complex > component CPSF30/Yth1 (2); RNA processing > RNA 3'-end processing > mRNA polyadenylation > Cleavage and Polyadenylation Specificity Factor (CPSF) complex > component Fip1 (1); RNA processing > RNA 3'-end processing > mRNA polyadenylation > Cleavage and Polyadenylation Specificity Factor (CPSF) complex > component Pfs2/FY (1); RNA processing > RNA 3'-end processing > mRNA polyadenylation > Cleavage and Polyadenylation Specificity Factor (CPSF) complex > ubiquitin ligase component PQT3/MPE1 (1); RNA processing > RNA 3'-end processing > mRNA polyadenylation > Cleavage and Polyadenylation Specificity Factor (CPSF) complex > component Symplekin/Pta1 (2)
